Organism: Coffea canephora
Source: MapMan bin assignment (PLAZA 5.0)

MRNA enzyme (2):
Cc01_g16460, Cc06_g01700

MRNA cap methyltransferase (2):
Cc05_g12990, Cc02_g10340

CBP80-CBP20 mRNA Cap-Binding complex (2):
Cc10_g09490, Cc05_g16390

MapMan bin: RNA processing > RNA 5'-end capping
Identifier: 16.1
Parent bin: RNA processing
Child terms with annotated genes: RNA processing > RNA 5'-end capping > mRNA capping enzyme (2); RNA processing > RNA 5'-end capping > mRNA cap methyltransferase (2); RNA processing > RNA 5'-end capping > CBP80-CBP20 mRNA Cap-Binding complex (CBC) (2)
